Dimethylallyl diphosphate biosynthesis in Ottowia beijingensis

Class: Isoprenoid biosynthesis. Proteins placed by automatic annotation (unreviewed entries).

Sub-pathway: dimethylallyl diphosphate from (2E)-4-hydroxy-3-methylbutenyl diphosphate
Step 1 of 1: 4-hydroxy-3-methylbut-2-enyl diphosphate reductase (EC 1.17.7.4). Genes: ispH (H0I39_14055, A0A853IYE6)
  dimethylallyl diphosphate + 2 oxidized [2Fe-2S]-[ferredoxin] + H2O = (2E)-4-hydroxy-3-methylbut-2-enyl diphosphate + 2 reduced [2Fe-2S]-[ferredoxin] + 2 H(+) [RHEA:24825]
  isopentenyl diphosphate + 2 oxidized [2Fe-2S]-[ferredoxin] + H2O = (2E)-4-hydroxy-3-methylbut-2-enyl diphosphate + 2 reduced [2Fe-2S]-[ferredoxin] + 2 H(+) [RHEA:24488]
